Glycolysis / Gluconeogenesis - Thermobaculum terrenum
KEGG pathway ttr00010
Organism: Thermobaculum terrenum (Prokaryotes > Bacteria > Chloroflexota > Thermobaculum)
The steps and any description are KEGG's general ones. This genome's genes are matched to them by orthology.
Class: Metabolism > Carbohydrate metabolism

Glycolysis is the process of converting glucose into pyruvate and generating small amounts of ATP (energy) and NADH (reducing power). It is a central pathway that produces important precursor metabolites: six-carbon compounds of glucose-6P and fructose-6P and three-carbon compounds of glycerone-P, glyceraldehyde-3P, glycerate-3P, phosphoenolpyruvate, and pyruvate. Acetyl-CoA, another important precursor metabolite, is produced by oxidative decarboxylation of pyruvate. When the enzyme genes of this pathway are examined in completely sequenced genomes, the reaction steps of three-carbon compounds from glycerone-P to pyruvate form a conserved core module, which is found in almost all organisms and which sometimes contains operon structures in bacterial genomes. Gluconeogenesis is a synthesis pathway of glucose from noncarbohydrate precursors. It is essentially a reversal of glycolysis with minor variations of alternative paths.

Pyruvate oxidation, pyruvate => acetyl-CoA (module M00307, complete in this genome):
(1) Pyruvate + Thiamin diphosphate => 2-(alpha-Hydroxyethyl)thiamine diphosphate. Pyruvate + Thiamin diphosphate <=> 2-(alpha-Hydroxyethyl)thiamine diphosphate + CO2 (R00014, EC 1.2.4.1). Catalysed by pyruvate dehydrogenase E1 component subunit alpha: Tter_0090; pyruvate dehydrogenase E1 component subunit beta: Tter_0091.
(2) 2-(alpha-Hydroxyethyl)thiamine diphosphate + Enzyme N6-(lipoyl)lysine <=> [Dihydrolipoyllysine-residue acetyltransferase] S-acetyldihydrolipoyllysine + Thiamin diphosphate (R03270, EC 1.2.4.1). Catalysed by pyruvate dehydrogenase E1 component subunit alpha: Tter_0090; pyruvate dehydrogenase E1 component subunit beta: Tter_0091.
(3) [Dihydrolipoyllysine-residue acetyltransferase] S-acetyldihydrolipoyllysine <=> Acetyl-CoA + Enzyme N6-(dihydrolipoyl)lysine. Acetyl-CoA + Enzyme N6-(dihydrolipoyl)lysine <=> CoA + [Dihydrolipoyllysine-residue acetyltransferase] S-acetyldihydrolipoyllysine (R02569, EC 2.3.1.12). Catalysed by pyruvate dehydrogenase E2 component (dihydrolipoyllysine-residue acetyltransferase): Tter_0092.
  Alternative to steps 1-3: Pyruvate => Acetyl-CoA. Pyruvate + CoA + NAD+ <=> Acetyl-CoA + CO2 + NADH + H+ (R00209, EC 1.2.1.104). Catalysed by pyruvate dehydrogenase E1 component subunit alpha: Tter_0090; pyruvate dehydrogenase E1 component subunit beta: Tter_0091; dihydrolipoyl dehydrogenase: Tter_1451; pyruvate dehydrogenase E2 component (dihydrolipoyllysine-residue acetyltransferase): Tter_0092. Alternatively: 2 Reduced ferredoxin + Acetyl-CoA + CO2 + 2 H+ <=> 2 Oxidized ferredoxin + Pyruvate + CoA (R01196, EC 1.2.7.11). Catalysed by 2-oxoglutarate/2-oxoacid ferredoxin oxidoreductase subunit alpha: Tter_0334; 2-oxoglutarate/2-oxoacid ferredoxin oxidoreductase subunit beta: Tter_0335.
(4) Enzyme N6-(dihydrolipoyl)lysine <=> Enzyme N6-(lipoyl)lysine. Enzyme N6-(dihydrolipoyl)lysine + NAD+ <=> Enzyme N6-(lipoyl)lysine + NADH + H+ (R07618, EC 1.8.1.4). Catalysed by dihydrolipoyl dehydrogenase: Tter_1451.

Glycolysis (Embden-Meyerhof pathway), glucose => pyruvate (module M00001, partly present):
(1) alpha-D-Glucose => alpha-D-Glucose 6-phosphate. ATP + alpha-D-Glucose <=> ADP + alpha-D-Glucose 6-phosphate (R01786, EC 2.7.1.2). Catalysed by glucokinase: Tter_0018, Tter_1197, Tter_2139, Tter_2459.
(2) alpha-D-Glucose 6-phosphate <=> D-Fructose 6-phosphate (R13199, EC 5.3.1.9). Catalysed by glucose-6-phosphate isomerase, archaeal: Tter_2457.
(3) D-Fructose 6-phosphate => D-Fructose 1,6-bisphosphate. ATP + D-Fructose 6-phosphate <=> ADP + D-Fructose 1,6-bisphosphate (R00756, EC 2.7.1.11). Catalysed by ATP-dependent phosphofructokinase / diphosphate-dependent phosphofructokinase: Tter_0679, Tter_1794.
(4) D-Fructose 1,6-bisphosphate <=> Glycerone phosphate + D-Glyceraldehyde 3-phosphate (R01068, EC 4.1.2.13). Catalysed by fructose-bisphosphate aldolase, class I: Tter_2456.
(5) Glycerone phosphate <=> D-Glyceraldehyde 3-phosphate. D-Glyceraldehyde 3-phosphate <=> Glycerone phosphate (R01015, EC 5.3.1.1). Catalysed by triosephosphate isomerase (TIM): Tter_0915.
(6) D-Glyceraldehyde 3-phosphate <=> 3-Phospho-D-glyceroyl phosphate. D-Glyceraldehyde 3-phosphate + Orthophosphate + NAD+ <=> 3-Phospho-D-glyceroyl phosphate + NADH + H+ (R01061, EC 1.2.1.12). Catalysed by glyceraldehyde 3-phosphate dehydrogenase (phosphorylating): Tter_0913.
(7) 3-Phospho-D-glyceroyl phosphate <=> 3-Phospho-D-glycerate. Reaction R01512. No gene is listed for this step.
(8) 3-Phospho-D-glycerate <=> 2-Phospho-D-glycerate. 2-Phospho-D-glycerate <=> 3-Phospho-D-glycerate (R01518, EC 5.4.2.11, 5.4.2.12). Catalysed by 2,3-bisphosphoglycerate-dependent phosphoglycerate mutase: Tter_2660; 2,3-bisphosphoglycerate-independent phosphoglycerate mutase: Tter_1702.
(9) 2-Phospho-D-glycerate <=> Phosphoenolpyruvate. 2-Phospho-D-glycerate <=> Phosphoenolpyruvate + H2O (R00658, EC 4.2.1.11). Catalysed by enolase 1/2/3: Tter_0055.
(10) Phosphoenolpyruvate => Pyruvate. ATP + Pyruvate <=> ADP + Phosphoenolpyruvate (R00200, EC 2.7.1.40). Catalysed by pyruvate kinase: Tter_1701.

Further reactions:
  beta-D-Glucose => beta-D-Glucose 6-phosphate. ATP + beta-D-Glucose <=> ADP + beta-D-Glucose 6-phosphate (R01600, EC 2.7.1.2). Catalysed by glucokinase: Tter_0018, Tter_1197, Tter_2139, Tter_2459.
  alpha-D-Glucose 6-phosphate <=> beta-D-Glucose 6-phosphate (R02739, EC 5.3.1.9). Catalysed by glucose-6-phosphate isomerase, archaeal: Tter_2457.
  alpha-D-Glucose 6-phosphate <=> beta-D-Fructose 6-phosphate (R02740, EC 5.3.1.9). Catalysed by glucose-6-phosphate isomerase, archaeal: Tter_2457.
  D-Fructose 6-phosphate <=> D-Fructose 1,6-bisphosphate. Diphosphate + D-Fructose 6-phosphate <=> Orthophosphate + D-Fructose 1,6-bisphosphate (R00764, EC 2.7.1.90). Catalysed by ATP-dependent phosphofructokinase / diphosphate-dependent phosphofructokinase: Tter_0679, Tter_1794.
  Acetate => Acetyl-CoA. ATP + Acetate + CoA <=> AMP + Diphosphate + Acetyl-CoA (R00235, EC 6.2.1.1). Catalysed by acetyl-CoA synthetase: Tter_0881.
  Ethanol <=> Acetaldehyde. Ethanol + NAD+ <=> Acetaldehyde + NADH + H+ (R00754, EC 1.1.1.1). Catalysed by alcohol dehydrogenase, propanol-preferring: Tter_0303.
  Salicin 6-phosphate => beta-D-Glucose 6-phosphate. Salicin 6-phosphate + H2O <=> Salicyl alcohol + beta-D-Glucose 6-phosphate (R05134, EC 3.2.1.86). Catalysed by 6-phospho-beta-glucosidase: Tter_2132.
  Arbutin 6-phosphate => beta-D-Glucose 6-phosphate. Arbutin 6-phosphate + H2O <=> Hydroquinone + beta-D-Glucose 6-phosphate (R05133, EC 3.2.1.86). Catalysed by 6-phospho-beta-glucosidase: Tter_2132.

Modules complete in this genome:
  Pyruvate oxidation, pyruvate => acetyl-CoA (M00307)
